# Photosynthesis > photorespiration > glycine decarboxylase complex > aminomethyltransferase component T-protein

Organism: Zea mays
Source: MapMan bin assignment (PLAZA 5.0)

Genes assigned to this bin (1):
- LOC100279332 (uncharacterized LOC100279332)

Identifier: 1.3.4.2
Parent bin: Photosynthesis > photorespiration > glycine decarboxylase complex
